A KEGG organism pathway
Organism: Rasiella rasia (Prokaryotes > Bacteria > Bacteroidota > Rasiella)
Genes are placed on KEGG's reference pathway by orthology. The organism may not use every step.
Only part of this genome's gene assignments is listed here.

Reaction sequence 1 (genes listed for only part of it):
Step 1: Oxaloacetate => Phosphoenolpyruvate. ATP + Oxaloacetate <=> ADP + Phosphoenolpyruvate + CO2 (R00341, EC 4.1.1.49). Catalysed by phosphoenolpyruvate carboxykinase (ATP): pckA (G5B37_08015).
Step 2: Phosphoenolpyruvate <=> 2-Phospho-D-glycerate. 2-Phospho-D-glycerate <=> Phosphoenolpyruvate + H2O (R00658, EC 4.2.1.11). Catalysed by enolase 1/2/3: eno (G5B37_06385).
Step 3: 2-Phospho-D-glycerate <=> 3-Phospho-D-glycerate. Reaction R01518.
Step 4: 3-Phospho-D-glycerate <=> 3-Phospho-D-glyceroyl phosphate. ATP + 3-Phospho-D-glycerate <=> ADP + 3-Phospho-D-glyceroyl phosphate (R01512, EC 2.7.2.3). Catalysed by phosphoglycerate kinase: G5B37_10100.
Step 5: 3-Phospho-D-glyceroyl phosphate <=> D-Glyceraldehyde 3-phosphate. Reaction R01061 or R01063.
Step 6: D-Glyceraldehyde 3-phosphate <=> Glycerone phosphate. Reaction R01015.
Step 7: Glycerone phosphate + D-Glyceraldehyde 3-phosphate <=> D-Fructose 1,6-bisphosphate. D-Fructose 1,6-bisphosphate <=> Glycerone phosphate + D-Glyceraldehyde 3-phosphate (R01068, EC 4.1.2.13). Catalysed by fructose-bisphosphate aldolase, class II: fbaA (G5B37_12860).
Step 8: D-Fructose 1,6-bisphosphate => D-Fructose 6-phosphate. D-Fructose 1,6-bisphosphate + H2O <=> D-Fructose 6-phosphate + Orthophosphate (R00762, EC 3.1.3.11). Catalysed by fructose-1,6-bisphosphatase I: fbp (G5B37_09360).

Reaction sequence 2:
Step 1: Pyruvate + Thiamin diphosphate => 2-(alpha-Hydroxyethyl)thiamine diphosphate. Pyruvate + Thiamin diphosphate <=> 2-(alpha-Hydroxyethyl)thiamine diphosphate + CO2 (R00014, EC 1.2.4.1). Catalysed by pyruvate dehydrogenase E1 component subunit alpha: pdhA (G5B37_12385); pyruvate dehydrogenase E1 component subunit beta: G5B37_11880.
Step 2: 2-(alpha-Hydroxyethyl)thiamine diphosphate + Enzyme N6-(lipoyl)lysine <=> [Dihydrolipoyllysine-residue acetyltransferase] S-acetyldihydrolipoyllysine + Thiamin diphosphate (R03270, EC 1.2.4.1). Catalysed by pyruvate dehydrogenase E1 component subunit alpha: pdhA; pyruvate dehydrogenase E1 component subunit beta: G5B37_11880.
Step 3: [Dihydrolipoyllysine-residue acetyltransferase] S-acetyldihydrolipoyllysine <=> Acetyl-CoA + Enzyme N6-(dihydrolipoyl)lysine. Acetyl-CoA + Enzyme N6-(dihydrolipoyl)lysine <=> CoA + [Dihydrolipoyllysine-residue acetyltransferase] S-acetyldihydrolipoyllysine (R02569, EC 2.3.1.12). Catalysed by pyruvate dehydrogenase E2 component (dihydrolipoyllysine-residue acetyltransferase): G5B37_12390.
  Alternative to steps 1-3: Pyruvate => Acetyl-CoA. Pyruvate + CoA + NAD+ <=> Acetyl-CoA + CO2 + NADH + H+ (R00209, EC 1.2.1.104). Catalysed by pyruvate dehydrogenase E1 component subunit alpha: pdhA; pyruvate dehydrogenase E1 component subunit beta: G5B37_11880; dihydrolipoyl dehydrogenase: lpdA (G5B37_02890), lpdA (G5B37_04545); pyruvate dehydrogenase E2 component (dihydrolipoyllysine-residue acetyltransferase): G5B37_12390.
Step 4: Enzyme N6-(dihydrolipoyl)lysine <=> Enzyme N6-(lipoyl)lysine. Enzyme N6-(dihydrolipoyl)lysine + NAD+ <=> Enzyme N6-(lipoyl)lysine + NADH + H+ (R07618, EC 1.8.1.4). Catalysed by dihydrolipoyl dehydrogenase: lpdA.

Reaction sequence 3 (genes listed for only part of it):
Step 1: alpha-D-Glucose => alpha-D-Glucose 6-phosphate. Reaction R01786 or R02189 or R09085.
Step 2: alpha-D-Glucose 6-phosphate <=> D-Fructose 6-phosphate (R13199, EC 5.3.1.9). Catalysed by glucose-6-phosphate isomerase: pgi (G5B37_04495).
Step 3: D-Fructose 6-phosphate => D-Fructose 1,6-bisphosphate. ATP + D-Fructose 6-phosphate <=> ADP + D-Fructose 1,6-bisphosphate (R00756, EC 2.7.1.11). Catalysed by 6-phosphofructokinase 1: pfkA (G5B37_04510).
Step 4: D-Fructose 1,6-bisphosphate <=> Glycerone phosphate + D-Glyceraldehyde 3-phosphate. Reaction R01068 (fbaA), as in step 7 of reaction sequence 1.
Step 5: Glycerone phosphate <=> D-Glyceraldehyde 3-phosphate. Reaction R01015.
Step 6: D-Glyceraldehyde 3-phosphate <=> 3-Phospho-D-glyceroyl phosphate. Reaction R01061 or R01063.
Step 7: 3-Phospho-D-glyceroyl phosphate <=> 3-Phospho-D-glycerate. Reaction R01512 (G5B37_10100), as in step 4 of reaction sequence 1.
Step 8: 3-Phospho-D-glycerate <=> 2-Phospho-D-glycerate. Reaction R01518.
Step 9: 2-Phospho-D-glycerate <=> Phosphoenolpyruvate. Reaction R00658 (eno), as in step 2 of reaction sequence 1.
Step 10: Phosphoenolpyruvate => Pyruvate. ATP + Pyruvate <=> ADP + Phosphoenolpyruvate (R00200, EC 2.7.1.40). Catalysed by pyruvate kinase: pyk (G5B37_09605).

Further reactions:
  alpha-D-Glucose 6-phosphate <=> beta-D-Glucose 6-phosphate (R02739, EC 5.3.1.9). Catalysed by glucose-6-phosphate isomerase: pgi.
  alpha-D-Glucose 6-phosphate <=> beta-D-Fructose 6-phosphate (R02740, EC 5.3.1.9). Catalysed by glucose-6-phosphate isomerase: pgi.
  Acetate => Acetyl-CoA. ATP + Acetate + CoA <=> AMP + Diphosphate + Acetyl-CoA (R00235, EC 6.2.1.1). Catalysed by acetyl-CoA synthetase: acs (G5B37_09505).
  Acetaldehyde <=> Acetate. Acetaldehyde + NAD+ + H2O <=> Acetate + NADH + H+ (R00710, EC 1.2.1.3). Catalysed by aldehyde dehydrogenase (NAD+): G5B37_14860.
  Acetaldehyde <=> Acetate. Acetaldehyde + NADP+ + H2O <=> Acetate + NADPH + H+ (R00711, EC 1.2.1.-). Catalysed by aldehyde dehydrogenase: G5B37_00435.
  Ethanol <=> Acetaldehyde. Ethanol + NADP+ <=> Acetaldehyde + NADPH + H+ (R00746, EC 1.1.1.2). Catalysed by alcohol dehydrogenase (NADP+): G5B37_02935.

The pathway described above: Glycolysis / Gluconeogenesis - Rasiella rasia
KEGG pathway mgel00010
Class: Metabolism > Carbohydrate metabolism

Modules complete in this genome:
  Glycolysis, core module involving three-carbon compounds (M00002)
  Gluconeogenesis, oxaloacetate => fructose-6P (M00003)
  Pyruvate oxidation, pyruvate => acetyl-CoA (M00307)
